Lysine biosynthesis - Phototrophicus methaneseepsis
KEGG pathway pmet00300
Organism: Phototrophicus methaneseepsis (Prokaryotes > Bacteria > Chloroflexota > Phototrophicus)
Genes are placed on KEGG's reference pathway by orthology. The organism may not use every step.
Class: Metabolism > Amino acid metabolism

Lysine biosynthesis, mediated by LysW, 2-aminoadipate => lysine (module M00031, complete in this genome)
1. L-2-Aminoadipate => LysW-gamma-L-alpha-aminoadipate. L-2-Aminoadipate + alpha-Aminoadipate carrier protein LysW + ATP <=> LysW-gamma-L-alpha-aminoadipate + ADP + Orthophosphate (R09775, EC 6.3.2.43). Catalysed by [lysine-biosynthesis-protein LysW]---L-2-aminoadipate ligase: lysX (G4Y79_18395).
2. LysW-gamma-L-alpha-aminoadipate => LysW-gamma-L-alpha-aminoadipyl 6-phosphate. LysW-gamma-L-alpha-aminoadipate + ATP <=> LysW-gamma-L-alpha-aminoadipyl 6-phosphate + ADP (R09776, EC 2.7.2.17). Catalysed by [amino group carrier protein]-L-2-aminoadipate/L-glutamate 6-kinase: G4Y79_18405.
3. LysW-gamma-L-alpha-aminoadipyl 6-phosphate => LysW-gamma-L-alpha-aminoadipate 6-semialdehyde. LysW-gamma-L-alpha-aminoadipyl 6-phosphate + NADPH + H+ <=> LysW-gamma-L-alpha-aminoadipate 6-semialdehyde + NADP+ + Orthophosphate (R09777, EC 1.2.1.103). Catalysed by [amino group carrier protein]-6-phospho-L-2-aminoadipate/5-phospho-L-glutamate reductase: G4Y79_18400.
4. LysW-gamma-L-alpha-aminoadipate 6-semialdehyde => LysW-gamma-L-lysine. LysW-gamma-L-alpha-aminoadipate 6-semialdehyde + L-Glutamate <=> LysW-gamma-L-lysine + 2-Oxoglutarate (R09778, EC 2.6.1.118). Catalysed by [amino-group carrier protein]-gamma-(L-lysyl/L-ornithyl)-L-glutamate aminotransferase: G4Y79_18410.
5. LysW-gamma-L-lysine => L-Lysine. LysW-gamma-L-lysine + H2O <=> L-Lysine + alpha-Aminoadipate carrier protein LysW (R09779, EC 3.5.1.130). Catalysed by [amino group carrier protein]-lysine/ornithine hydrolase: G4Y79_18415.

Lysine biosynthesis, succinyl-DAP pathway, aspartate => lysine (module M00016, partly present)
1. L-Aspartate => 4-Phospho-L-aspartate. ATP + L-Aspartate <=> ADP + 4-Phospho-L-aspartate (R00480, EC 2.7.2.4). Catalysed by aspartate kinase: G4Y79_11655, G4Y79_13835.
2. 4-Phospho-L-aspartate => L-Aspartate 4-semialdehyde. L-Aspartate 4-semialdehyde + Orthophosphate + NADP+ <=> 4-Phospho-L-aspartate + NADPH + H+ (R02291, EC 1.2.1.11). Catalysed by aspartate-semialdehyde dehydrogenase: asd (G4Y79_16100).
3. L-Aspartate 4-semialdehyde => (2S,4S)-4-Hydroxy-2,3,4,5-tetrahydrodipicolinate. L-Aspartate 4-semialdehyde + Pyruvate <=> (2S,4S)-4-Hydroxy-2,3,4,5-tetrahydrodipicolinate + H2O (R10147, EC 4.3.3.7). Catalysed by 4-hydroxy-tetrahydrodipicolinate synthase: G4Y79_02515, G4Y79_02785, G4Y79_12435.
4. (2S,4S)-4-Hydroxy-2,3,4,5-tetrahydrodipicolinate => 2,3,4,5-Tetrahydrodipicolinate. Reaction R04198 or R04199. No gene is listed for this step.
5. 2,3,4,5-Tetrahydrodipicolinate => N-Succinyl-2-L-amino-6-oxoheptanedioate. Reaction R04365. No gene is listed for this step.
6. N-Succinyl-2-L-amino-6-oxoheptanedioate <=> N-Succinyl-LL-2,6-diaminoheptanedioate. N-Succinyl-LL-2,6-diaminoheptanedioate + 2-Oxoglutarate <=> N-Succinyl-2-L-amino-6-oxoheptanedioate + L-Glutamate (R04475, EC 2.6.1.17). Catalysed by acetylornithine/N-succinyldiaminopimelate aminotransferase: G4Y79_13395; N-succinyldiaminopimelate aminotransferase: G4Y79_12685.
7. N-Succinyl-LL-2,6-diaminoheptanedioate => LL-2,6-Diaminoheptanedioate. Reaction R02734. No gene is listed for this step.
8. LL-2,6-Diaminoheptanedioate <=> meso-2,6-Diaminoheptanedioate. Reaction R02735. No gene is listed for this step.
9. meso-2,6-Diaminoheptanedioate => L-Lysine. meso-2,6-Diaminoheptanedioate <=> L-Lysine + CO2 (R00451, EC 4.1.1.20). Catalysed by diaminopimelate decarboxylase: lysA (G4Y79_04010), lysA (G4Y79_13625).

Lysine biosynthesis, 2-oxoglutarate => 2-oxoadipate (module M00433, partly present)
1. 2-Oxoglutarate + Acetyl-CoA => (R)-2-Hydroxybutane-1,2,4-tricarboxylate. Acetyl-CoA + H2O + 2-Oxoglutarate <=> (R)-2-Hydroxybutane-1,2,4-tricarboxylate + CoA (R00271, EC 2.3.3.14). Catalysed by homocitrate synthase: lysS (G4Y79_18420).
2. (R)-2-Hydroxybutane-1,2,4-tricarboxylate <=> (Z)-But-1-ene-1,2,4-tricarboxylate. (R)-2-Hydroxybutane-1,2,4-tricarboxylate <=> (Z)-But-1-ene-1,2,4-tricarboxylate + H2O (R03444, EC 4.2.1.114). Catalysed by methanogen homoaconitase large subunit: G4Y79_18425.
3. (Z)-But-1-ene-1,2,4-tricarboxylate <=> Homoisocitrate. Homoisocitrate <=> (Z)-But-1-ene-1,2,4-tricarboxylate + H2O (R04371, EC 4.2.1.114). Catalysed by methanogen homoaconitase large subunit: G4Y79_18425.
* Alternative to steps 2-3: (R)-2-Hydroxybutane-1,2,4-tricarboxylate <=> Homoisocitrate (R09720, EC 4.2.1.114). Catalysed by methanogen homoaconitase large subunit: G4Y79_18425.
4. Homoisocitrate <=> 2-Oxoadipate. Homoisocitrate + NAD+ <=> 2-Oxoadipate + CO2 + NADH + H+ (R01934, EC 1.1.1.87). Catalysed by homoisocitrate dehydrogenase: G4Y79_23070.

Further reactions
* 2-Oxoadipate <=> L-2-Aminoadipate. L-2-Aminoadipate + 2-Oxoglutarate <=> 2-Oxoadipate + L-Glutamate (R01939, EC 2.6.1.39). Catalysed by 2-aminoadipate transaminase: G4Y79_18470, G4Y79_18475, G4Y79_23690.
* meso-2,6-Diaminoheptanedioate => UDP-N-acetylmuramoyl-L-alanyl-gamma-D-glutamyl-meso-2,6-diaminopimelate. ATP + UDP-N-acetylmuramoyl-L-alanyl-D-glutamate + meso-2,6-Diaminoheptanedioate <=> ADP + Orthophosphate + UDP-N-acetylmuramoyl-L-alanyl-gamma-D-glutamyl-meso-2,6-diaminopimelate (R02788, EC 6.3.2.13). Catalysed by UDP-N-acetylmuramoyl-L-alanyl-D-glutamate--2,6-diaminopimelate ligase: G4Y79_19735.
* UDP-N-acetylmuramoyl-L-alanyl-gamma-D-glutamyl-meso-2,6-diaminopimelate => UDP-N-acetylmuramoyl-L-alanyl-D-glutamyl-6-carboxy-L-lysyl-D-alanyl-D-alanine. ATP + UDP-N-acetylmuramoyl-L-alanyl-gamma-D-glutamyl-meso-2,6-diaminopimelate + D-Alanyl-D-alanine <=> ADP + Orthophosphate + UDP-N-acetylmuramoyl-L-alanyl-D-glutamyl-6-carboxy-L-lysyl-D-alanyl-D-alanine (R04617, EC 6.3.2.10). Catalysed by Alr-MurF fusion protein: alr (G4Y79_19210); UDP-N-acetylmuramoyl-tripeptide--D-alanyl-D-alanine ligase: G4Y79_13280.
* L-Homoserine <=> L-Aspartate 4-semialdehyde. L-Homoserine + NAD+ <=> L-Aspartate 4-semialdehyde + NADH + H+ (R01773, EC 1.1.1.3). Catalysed by homoserine dehydrogenase: G4Y79_22115.
* L-Homoserine <=> L-Aspartate 4-semialdehyde. L-Homoserine + NADP+ <=> L-Aspartate 4-semialdehyde + NADPH + H+ (R01775, EC 1.1.1.3). Catalysed by homoserine dehydrogenase: G4Y79_22115.

Other genes on the map
* lysW (G4Y79_18390): lysine biosynthesis protein LysW [K05826]

Modules complete in this genome
* Lysine biosynthesis, mediated by LysW, 2-aminoadipate => lysine (M00031)
